Organism: Stappia indica. Proteins placed by automatic annotation (unreviewed entries).

Sub-pathway: (S)-malate from isocitrate
Step 2 of 2: malate synthase (EC 2.3.3.9). Genes: glcB (SAMN05421512_102441, A0A285RXN3)
  glyoxylate + acetyl-CoA + H2O = (S)-malate + CoA + H(+) [RHEA:18181]

Pathway: glyoxylate cycle (carbohydrate metabolism) in Stappia indica.
